Organism: Limihaloglobus sulfuriphilus SM-Chi-D1, genome GCF_001999965.1 (Planctomycetota); 21 of 21 orthologous groups of one pathway present.

- RpsA, Ribosomal protein S1 (COG0539): SMSP2_RS04810 (WP_146682871.1, 595 aa)
- RpsB, Ribosomal protein S2 (COG0052): SMSP2_RS04990 (WP_186804877.1, 339 aa)
- RpsC, Ribosomal protein S3 (COG0092): SMSP2_RS11970 (WP_146684282.1, 249 aa)
- RpsD, Ribosomal protein S4 or related protein (COG0522): SMSP2_RS10360 (WP_146683876.1, 204 aa)
- RpsE, Ribosomal protein S5 (COG0098): SMSP2_RS11915 (WP_146684271.1, 166 aa)
- RpsF, Ribosomal protein S6 (COG0360): SMSP2_RS02170 (WP_146682389.1, 157 aa)
- RpsG, Ribosomal protein S7 (COG0049): SMSP2_RS08385 (WP_146683517.1, 157 aa)
- RpsH, Ribosomal protein S8 (COG0096): SMSP2_RS11930 (WP_146684274.1, 132 aa)
- RpsI, Ribosomal protein S9 (COG0103): SMSP2_RS01105 (WP_237048854.1, 125 aa)
- RpsJ, Ribosomal protein S10 (COG0051): SMSP2_RS12005 (WP_146684287.1, 103 aa)
- RpsK, Ribosomal protein S11 (COG0100): SMSP2_RS11875 (WP_146684263.1, 126 aa)
- RpsL, Ribosomal protein S12 (COG0048): SMSP2_RS08390 (WP_146683518.1, 121 aa)
- RpsM, Ribosomal protein S13 (COG0099): SMSP2_RS11880 (WP_146684264.1, 127 aa)
- RpsN, Ribosomal protein S14 (COG0199): SMSP2_RS11935 (WP_146684275.1, 61 aa)
- RpsO, Ribosomal protein S15P/S13E (COG0184): SMSP2_RS14610 (WP_146684756.1, 88 aa)
- RpsP, Ribosomal protein S16 (COG0228): SMSP2_RS05765 (WP_146683044.1, 122 aa)
- RpsQ, Ribosomal protein S17 (COG0186): SMSP2_RS11955 (WP_146684279.1, 87 aa)
- RpsR, Ribosomal protein S18 (COG0238): SMSP2_RS02180 (WP_237048843.1, 87 aa)
- RpsS, Ribosomal protein S19 (COG0185): SMSP2_RS11980 (WP_146684283.1, 87 aa)
- RpsT, Ribosomal protein S20 (COG0268): SMSP2_RS06165 (WP_146683121.1, 91 aa)
- RpsU, Ribosomal protein S21 (COG0828): SMSP2_RS13535 (WP_146684566.1, 56 aa)

Pathway or system: Ribosome 30S subunit.
